Glycine cleavage in Variibacter gotjawalensis GJW-30

Genome GCF_002355335.1 (Alphaproteobacteria); 5 of 5 orthologous groups present.

- GcvP1, Glycine cleavage system protein P (pyridoxal-binding), N-terminal domain (COG0403; EC 1.4.4.2): GJW30_RS06435 (WP_096353162.1, 444 aa)
- GcvP2, Glycine cleavage system protein P (pyridoxal-binding), C-terminal domain (COG1003; EC 1.4.4.2): GJW30_RS06430 (WP_172887554.1, 521 aa)
- GcvT, Glycine cleavage system protein T (aminomethyltransferase) (COG0404; EC 2.1.2.10): GJW30_RS06445 (WP_096353166.1, 383 aa)
- GcvH, Glycine cleavage system protein H (lipoate-binding) (COG0509): GJW30_RS06440 (WP_096353163.1, 123 aa)
- Lpd, Dihydrolipoyl dehydrogenase (COG1249; EC 1.8.1.4): GJW30_RS06105 (WP_096352996.1, 464 aa), GJW30_RS14885 (WP_096356645.1, 473 aa), GJW30_RS18480 (WP_096357883.1, 461 aa)
